Organism: Nonomuraea deserti. Proteins placed by automatic annotation (unreviewed entries).

Sub-pathway: menaquinol from 1,4-dihydroxy-2-naphthoate
Step 1 of 2: 1,4-dihydroxy-2-naphthoate polyprenyltransferase (EC 2.5.1.74). Genes: menA (E1292_05225, A0A4R4WD32)
  an all-trans-polyprenyl diphosphate + 1,4-dihydroxy-2-naphthoate + H(+) = a 2-demethylmenaquinol + CO2 + diphosphate [RHEA:26478]
Step 2 of 2: demethylmenaquinone methyltransferase (EC 2.1.1.163). Genes: menG (E1292_04920, A0A4R4WDQ9)
  a 2-demethylmenaquinol + S-adenosyl-L-methionine = a menaquinol + S-adenosyl-L-homocysteine + H(+) [RHEA:42640]

Not placed at a step:
Member: o-succinylbenzoate synthase (EC 4.2.1.113). Genes: menC (E1292_45460, A0A4R4UF66)
  (1R,6R)-6-hydroxy-2-succinyl-cyclohexa-2,4-diene-1-carboxylate = 2-succinylbenzoate + H2O [RHEA:10196]
Member: 2-succinyl-5-enolpyruvyl-6-hydroxy-3-cyclohexene-1-carboxylic-acid synthase (EC 2.2.1.9). Genes: menD (E1292_45455, A0A4R4UJS4)
  isochorismate + 2-oxoglutarate + H(+) = 5-enolpyruvoyl-6-hydroxy-2-succinyl-cyclohex-3-ene-1-carboxylate + CO2 [RHEA:25593]
Member: 1,4-dihydroxy-2-naphthoyl-CoA synthase (EC 4.1.3.36). Genes: menB (E1292_27305, A0A4R4V887)
  2-succinylbenzoyl-CoA + H(+) = 1,4-dihydroxy-2-naphthoyl-CoA + H2O [RHEA:26562]
Other members. Genes: menC (E1292_27535, A0A4R4VBJ6), E1292_27115 (A0A4R4VLV3)

Pathway: menaquinone biosynthesis (quinol/quinone metabolism) in Nonomuraea deserti.
